Organism: Brassica rapa
Source: PlantRegMap

Genes with the motif in their promoter (679):
LOC103830925, LOC103830436, LOC103870896, LOC103830082, LOC103855923, TRNAE-UUC, LOC103861459, LOC103849575, TRNAK-CUU, LOC103842026, LOC103855981, LOC103864945, LOC103830119, LOC103843956, LOC103871812, LOC103833422, LOC103855700, LOC103868025, LOC103830821, LOC103830350, LOC103853644, LOC103851115, LOC103854839, LOC103861668, LOC103828003,
LOC103828970, LOC103851794, LOC103834796, LOC103840427, LOC103844857, LOC103846236, LOC103858712, LOC103875080, LOC103862973, LOC103848566, LOC103835356, LOC103866536, LOC103843206, LOC103856667, LOC103849616, LOC103838030, LOC103854422, LOC103859311, LOC103868475, LOC103854097, LOC103841636, LOC103854705, LOC103851979, LOC103871998, LOC103849273,
LOC103852448, LOC103874920, LOC103872110, LOC103841332, LOC103875383, LOC103851754, LOC103838153, LOC103840405, LOC103852295, LOC103848133, LOC103867221, LOC103864887, LOC103858505, LOC103839242, LOC103845686, LOC103875331, LOC103853704, LOC103864742, LOC103846890, LOC103859221, LOC103829858, LOC103838321, LOC103860807, LOC103831914, LOC103835008,
LOC103873109, LOC103874677, LOC103839927, LOC103868177, LOC103869947, LOC103868301, LOC103854050, LOC103848236, LOC103842103, LOC103836775, LOC103847210, LOC103864999, LOC103842887, LOC103865626, LOC103856157, LOC103852795, LOC103875072, LOC103842028, LOC103843100, LOC103865378, LOC103831964, LOC103858822, LOC103874370, LOC103862486, LOC103844076,
LOC103839255, LOC103867568, LOC103837110, LOC103866466, LOC103859784, LOC103862789, LOC103832020, LOC103857606, LOC103859521, LOC103862502, LOC103839392, LOC103853423, LOC103837065, LOC103873933, LOC103832818, LOC103851475, LOC103830708, LOC103865408, LOC103871551, LOC103844601, LOC103854365, LOC103872185, LOC103846956, LOC103827980, LOC103844300,
LOC103828449, LOC103837621, LOC103832298, LOC103829332, LOC103848494, LOC103854216, LOC103851657, LOC103847574, LOC103856395, LOC103861985, LOC103834718, LOC103833424, LOC103863396, LOC103842611, LOC103846985, LOC103853348, LOC103873382, LOC103864217, LOC103842453, LOC103865096, LOC103872452, LOC103873483, LOC103862570, LOC103863851, LOC103872011,
LOC103836070, LOC103843969, LOC103862070, LOC103864925, LOC103852391, LOC103827512, LOC103874224, LOC103846570, LOC103851634, LOC103838685, LOC103849295, LOC103842339, LOC103831537, LOC103846439, LOC103839100, LOC103835655, LOC103837839, LOC103872419, LOC103862936, LOC103873843, LOC103865283, LOC103861335, LOC103831622, LOC103851703, LOC103871031,
LOC103857997, LOC103829788, LOC103841990, LOC103843651, LOC103846206, LOC103868060, LOC103854037, LOC103837167, LOC103839170, LOC103848870, LOC103860056, LOC103865282, LOC103852334, LOC103844001, LOC103836164, LOC103862191, LOC103828744, LOC103847793, LOC103836499, LOC103861392, LOC103871375, LOC103832651, LOC103866827, LOC103851912, LOC103854008,
LOC103873296, LOC103835126, LOC103860150, LOC103853169, LOC103829683, LOC103837254, LOC103831754, LOC103854195, LOC103874644, LOC103873849, LOC103849694, LOC103871911, LOC103861698, LOC103864974, LOC103843965, LOC103865940, LOC103868027, LOC103843957, LOC103850694, LOC103872243, LOC103829433, LOC103838462, LOC103866465, LOC103850875, LOC103868575,
LOC103847523, LOC103844182, LOC103874588, LOC103847833, LOC103873852, LOC103846776, LOC103831761, LOC103871113, LOC103860468, TRNAT-CGU, LOC103861670, LOC103845253, LOC103831910, LOC103830716, LOC103846451, LOC103852239, TRNAA-AGC, LOC103839702, LOC103862249, LOC103857879, LOC103845652, LOC103836133, LOC103852014, LOC103835997, TRNAL-UAG,
LOC103859564, LOC103843102, TRNAF-GAA, LOC103850217, LOC103863256, LOC103865472, LOC103831556, LOC103828399, LOC103856102, LOC103852785, LOC103831263, LOC103849770, LOC103873510, LOC103844129, LOC103834908, LOC103841675, LOC103845594, LOC103859360, LOC103856781, LOC103830172, LOC103857590, LOC103831205, LOC103836618, LOC103829175, LOC103873333,
LOC103870749, LOC103856295, LOC103855370, LOC103865886, LOC103846199, LOC103864773, LOC103831121, LOC103833247, LOC103859275, LOC103853316, LOC103857316, LOC103873235, LOC103854022, TRNAN-GUU, LOC103856238, LOC103837729, LOC103844507, LOC103858053, LOC103873774, LOC103853412, LOC103859175, LOC103856873, LOC103873362, LOC103854991, LOC103831710,
LOC103859222, LOC103857980, LOC103872403, LOC103830230, LOC103832593, LOC103868944, LOC103861054, LOC103857495, TRNAS-UGA, LOC103870168, LOC103855059, LOC103862262, LOC103838767, LOC103867070, LOC103850872, LOC103853709, LOC103835010, LOC103847617, LOC103852139, LOC103833786, LOC103828630, LOC103872297, LOC103864487, LOC103851980, LOC103862064,
LOC103864993, LOC103850338, LOC103845367, LOC103841253, LOC103861840, LOC103858049, LOC103835403, LOC103854258, LOC103839402, LOC103872245, LOC103858777, LOC103849381, LOC103835196, LOC103843955, LOC103832783, LOC103845722, LOC103863035, LOC103853050, LOC103832334, LOC103873946, LOC103873033, LOC103870882, LOC103875110, LOC103866950, LOC103870681,
LOC103867013, LOC103872340, LOC103870039, LOC103834753, LOC103843589, LOC103847611, LOC103847649, LOC103866826, LOC103859972, LOC103875112, LOC103863947, LOC103843667, LOC103846797, LOC103854830, LOC103854372, LOC103859584, LOC103853933, LOC103863831, LOC103863960, LOC103854059, LOC103849453, MIR5722, LOC103874614, LOC103866263, LOC103855929,
LOC103858498, LOC103873199, LOC103839051, LOC103854594, LOC103827833, LOC103849234, LOC103847767, LOC103845877, LOC103854539, LOC103842057, LOC103846285, LOC103854359, LOC103856210, LOC103831229, LOC103875143, LOC103872370, LOC103842286, LOC103830607, LOC103836253, LOC103871043, LOC103859993, LOC103866705, LOC103844590, LOC103869897, LOC103873848,
LOC103855997, LOC103869818, LOC103845054, LOC103865470, LOC103838590, LOC103849760, LOC103839753, LOC103833506, LOC103860940, LOC103838515, LOC103868898, LOC103849952, LOC103854098, LOC103837897, LOC103873107, LOC103843756, LOC103874431, LOC103832552, LOC103845593, LOC103868728, TRNAY-GUA, LOC103850385, LOC103857808, LOC103855233, LOC103866907,
LOC103849512, LOC103861307, LOC103830157, LOC103841598, LOC103827734, LOC103852794, LOC103840321, LOC103846289, LOC103846999, LOC103851297, LOC103836783, LOC103844367, LOC103862998, LOC103874343, LOC103838168, LOC103832383, LOC103861935, LOC103848492, LOC103833790, LOC103844473, LOC103834095, LOC103831550, TRNAP-CGG, LOC103834940, LOC103869371,
LOC103848731, LOC103857917, LOC103836275, LOC103862543, LOC103842994, LOC103855956, LOC103848208, LOC103841289, LOC103847196, LOC103845320, LOC103840283, LOC103843011, LOC103856520, LOC103865353, LOC103840364, LOC103868709, LOC103868387, LOC103862096, LOC103841717, LOC103851110, LOC103859323, LOC103872481, LOC103872449, LOC103838589, LOC103855357,
LOC103853545, LOC103860308, LOC103867712, LOC103869916, LOC103857350, TRNAA-UGC, LOC103867188, LOC103836254, LOC103846068, LOC103839434, LOC103833807, TRNAQ-UUG, LOC103872454, LOC103872810, LOC103846070, LOC103854419, LOC103847836, LOC103830469, LOC103844356, LOC103870667, LOC103838794, LOC103839655, LOC103842283, LOC103837391, LOC103864409,
LOC103864816, LOC103853382, LOC103860547, LOC103861616, LOC103871798, LOC103861877, LOC103848860, LOC103852020, LOC103865741, LOC103842940, LOC103827887, LOC103841739, LOC103859320, LOC103853333, LOC103867512, LOC103843552, LOC103846302, LOC103845439, LOC103867311, LOC103828087, LOC103842063, LOC103829571, LOC103829869, LOC103835722, LOC103849818,
LOC103847280, LOC103847135, LOC103861191, LOC103855263, LOC103838478, LOC103862497, LOC103830634, LOC103866074, LOC103832960, LOC103849548, LOC103842958, LOC103828362, LOC103859593, LOC103871077, LOC103831432, LOC103855444, LOC103860327, LOC103869899, LOC103845932, LOC103865839, LOC103869256, TRNAR-ACG, LOC103866550, LOC103854331, LOC103870215,
LOC103836571, LOC103860820, LOC103845823, LOC103852834, LOC103850824, LOC103849611, LOC103841206, LOC103873783, LOC103869087, LOC103848130, LOC103867437, LOC103862788, LOC103837498, LOC103855900, LOC103864977, LOC103831804, LOC103859720, LOC103871219, LOC103833616, LOC103834451, LOC103863017, LOC103830513, LOC103870036, LOC103865630, LOC103830808,
LOC103848219, LOC103871549, LOC103840185, LOC103836781, LOC103829360, LOC103850219, LOC103844379, LOC103837246, LOC103842891, TRNAH-GUG, LOC103867798, LOC103856774, LOC103858808, LOC103833003, LOC103847899, LOC103845303, LOC103839746, LOC103850420, LOC103859592, LOC103846058, LOC103841187, LOC103858396, LOC103846488, LOC103845766, LOC103835854,
LOC103838840, LOC103872930, LOC103858818, LOC103834539, LOC103843779, LOC103842672, LOC103840458, LOC103874745, LOC103830316, LOC103833235, LOC103850402, LOC103839734, LOC103861194, LOC103866948, LOC103844095, LOC103847191, LOC103867315, LOC103828935, LOC103849085, LOC103872080, LOC103845768, LOC103840592, LOC103857806, LOC103855445, LOC103873931,
TRNAP-UGG, LOC103857930, LOC103850939, LOC103874163, LOC103865334, LOC103830962, LOC103845725, LOC103842652, LOC103845925, LOC103872045, LOC103872361, LOC103864209, LOC103840997, LOC103829551, LOC103839966, LOC103843044, LOC103868332, LOC103854425, LOC103875425, LOC103832645, LOC103866572, LOC103831269, LOC103865509, LOC103852172, LOC103841779,
LOC103865976, LOC103869216, LOC103832262, LOC103863506, LOC103850159, LOC103843394, LOC103830358, LOC103845318, LOC103850713, LOC103860027, LOC103837577, LOC103833756, LOC103850111, LOC103857203, LOC103862333, LOC103844679, LOC103864081, LOC103869126, LOC103849737, LOC103843222, LOC103874190, TRNAG-GCC, LOC103842982, LOC103839189, LOC103833220,
LOC103853671, LOC103857977, LOC103859512, LOC103845365

Regulon: LOC103866512 targets
